Biotin biosynthesis in Chryseobacterium cheonjiense

Class: Cofactor biosynthesis. Proteins placed by automatic annotation (unreviewed entries).

Sub-pathway: 7,8-diaminononanoate from 8-amino-7-oxononanoate (SAM route)
Step 1 of 1: adenosylmethionine--8-amino-7-oxononanoate transaminase (EC 2.6.1.62). Genes: bioA (HHL20_07900, A0A7Y0FIJ6)
  (8S)-8-amino-7-oxononanoate + S-adenosyl-L-methionine = S-adenosyl-4-methylsulfanyl-2-oxobutanoate + (7R,8S)-7,8-diammoniononanoate [RHEA:16861]

Sub-pathway: biotin from 7,8-diaminononanoate
Step 1 of 2: dethiobiotin synthase (EC 6.3.3.3). Genes: bioD (HHL20_07890, A0A7Y0FIJ9)
  (7R,8S)-7,8-diammoniononanoate + CO2 + ATP = (4R,5S)-dethiobiotin + ADP + phosphate + 3 H(+) [RHEA:15805]
  (7R,8S)-8-amino-7-(carboxyamino)nonanoate + ATP = (4R,5S)-dethiobiotin + ADP + phosphate + H(+) [RHEA:63684]
Step 2 of 2: biotin synthase (EC 2.8.1.6). Genes: bioB (HHL20_07895, A0A7Y0FID7)
  (4R,5S)-dethiobiotin + (sulfur carrier)-SH + 2 reduced [2Fe-2S]-[ferredoxin] + 2 S-adenosyl-L-methionine = (sulfur carrier)-H + biotin + 2 5'-deoxyadenosine + 2 L-methionine + 2 oxidized [2Fe-2S]-[ferredoxin] [RHEA:22060]
